A KEGG organism pathway
Organism: Actinoplanes friuliensis (Prokaryotes > Bacteria > Actinomycetota > Actinoplanes)
Projected from a reference pathway through KEGG orthologs, so not all of it need apply to this organism.

Reaction sequence 1 (genes listed for only part of it):
(1) L-Glutamate => 4-Aminobutanoate. Reaction R00261. No gene is listed for this step.
(2) 4-Aminobutanoate <=> Succinate semialdehyde. 4-Aminobutanoate + 2-Oxoglutarate <=> Succinate semialdehyde + L-Glutamate (R01648, EC 2.6.1.19). Catalysed by 4-aminobutyrate aminotransferase: AFR_27540; 4-aminobutyrate aminotransferase / (S)-3-amino-2-methylpropionate transaminase / 5-aminovalerate transaminase: AFR_27785.
(3) Succinate semialdehyde => Succinate. Succinate semialdehyde + NAD+ + H2O <=> Succinate + NADH + H+ (R00713, EC 1.2.1.16). Catalysed by succinate-semialdehyde dehydrogenase / glutarate-semialdehyde dehydrogenase: gabD1 (AFR_28360), AFR_15755. Alternatively: Succinate semialdehyde + NADP+ + H2O <=> Succinate + NADPH + H+ (R00714, EC 1.2.1.16, 1.2.1.79). Catalysed by succinate-semialdehyde dehydrogenase / glutarate-semialdehyde dehydrogenase: gabD1, AFR_15755.

Further reactions:
L-Glutamate <=> Ammonia + 2-Oxoglutarate. L-Glutamate + NAD+ + H2O <=> 2-Oxoglutarate + Ammonia + NADH + H+ (R00243, EC 1.4.1.2). Catalysed by glutamate dehydrogenase: AFR_37135.
L-Glutamate <=> Ammonia + 2-Oxoglutarate. L-Glutamate + NADP+ + H2O <=> 2-Oxoglutarate + Ammonia + NADPH + H+ (R00248, EC 1.4.1.13). Catalysed by glutamate synthase (NADPH) large chain: AFR_10335; glutamate synthase (NADPH) small chain: AFR_10340.
L-Glutamine + 2-Oxoglutarate => L-Glutamate. 2 L-Glutamate + NADP+ <=> L-Glutamine + 2-Oxoglutarate + NADPH + H+ (R00114, EC 1.4.1.13). Catalysed by glutamate synthase (NADPH) large chain: AFR_10335; glutamate synthase (NADPH) small chain: AFR_10340.
L-Glutamate => L-Glutamine. ATP + L-Glutamate + Ammonia <=> ADP + Orthophosphate + L-Glutamine (R00253, EC 6.3.1.2). Catalysed by glutamine synthetase: AFR_36055, AFR_09045, AFR_09115, AFR_10915.
L-Glutamine => Ammonia + L-Glutamate. L-Glutamine + H2O <=> L-Glutamate + Ammonia (R00256, EC 3.5.1.2, 6.3.5.5). Catalysed by carbamoyl-phosphate synthase large subunit: AFR_30615; carbamoyl-phosphate synthase small subunit: AFR_30620; phosphoribosylformylglycinamidine synthase subunit PurQ / glutaminase: AFR_00720.
L-Glutamine => Carbamoyl phosphate. 2 ATP + L-Glutamine + HCO3- + H2O <=> 2 ADP + Orthophosphate + L-Glutamate + Carbamoyl phosphate (R00575, EC 6.3.5.5). Catalysed by carbamoyl-phosphate synthase large subunit: AFR_30615; carbamoyl-phosphate synthase small subunit: AFR_30620.
L-Glutamine => D-Glucosamine 6-phosphate. L-Glutamine + D-Fructose 6-phosphate <=> L-Glutamate + D-Glucosamine 6-phosphate (R00768, EC 2.6.1.16). Catalysed by glutamine---fructose-6-phosphate transaminase (isomerizing): AFR_38100, AFR_04810.
L-Glutamine => 5-Phosphoribosylamine. 5-Phosphoribosylamine + Diphosphate + L-Glutamate <=> L-Glutamine + 5-Phospho-alpha-D-ribose 1-diphosphate + H2O (R01072, EC 2.4.2.14). Catalysed by amidophosphoribosyltransferase: AFR_00740.
(S)-1-Pyrroline-5-carboxylate <=> L-Glutamate. (S)-1-Pyrroline-5-carboxylate + NAD+ + 2 H2O <=> L-Glutamate + NADH + H+ (R00707, EC 1.2.1.88). Catalysed by 1-pyrroline-5-carboxylate dehydrogenase: AFR_05830.
(S)-1-Pyrroline-5-carboxylate <=> L-Glutamate. (S)-1-Pyrroline-5-carboxylate + NADP+ + 2 H2O <=> L-Glutamate + NADPH + H+ (R00708, EC 1.2.1.88). Catalysed by 1-pyrroline-5-carboxylate dehydrogenase: AFR_05830.
L-Alanine <=> Pyruvate. L-Alanine + 2-Oxoglutarate <=> Pyruvate + L-Glutamate (R00258, EC 2.6.1.2). Catalysed by alanine-synthesizing transaminase: AFR_11550.
Pyruvate => L-Alanine. L-Alanine + NAD+ + H2O <=> Pyruvate + Ammonia + NADH + H+ (R00396, EC 1.4.1.1). Catalysed by alanine dehydrogenase: AFR_29880.
L-Aspartate => Oxaloacetate. L-Aspartate + H2O + Oxygen <=> Oxaloacetate + Ammonia + Hydrogen peroxide (R00357, EC 1.4.3.16). Catalysed by L-aspartate oxidase: AFR_41380.
L-Aspartate <=> L-Asparagine. ATP + L-Aspartate + L-Glutamine + H2O <=> AMP + Diphosphate + L-Asparagine + L-Glutamate (R00578, EC 6.3.5.4). Catalysed by asparagine synthase (glutamine-hydrolysing): AFR_33190, AFR_21150.
L-Aspartate => N6-(1,2-Dicarboxyethyl)-AMP. GTP + IMP + L-Aspartate <=> GDP + Orthophosphate + N6-(1,2-Dicarboxyethyl)-AMP (R01135, EC 6.3.4.4). Catalysed by adenylosuccinate synthase: AFR_00680, AFR_32330.
N6-(1,2-Dicarboxyethyl)-AMP => Fumarate. N6-(1,2-Dicarboxyethyl)-AMP <=> Fumarate + AMP (R01083, EC 4.3.2.2). Catalysed by adenylosuccinate lyase: AFR_00705.
L-Aspartate => N-Carbamoyl-L-aspartate. Carbamoyl phosphate + L-Aspartate <=> Orthophosphate + N-Carbamoyl-L-aspartate (R01397, EC 2.1.3.2). Catalysed by aspartate carbamoyltransferase catalytic subunit: pyrB (AFR_30630).
L-Aspartate => N-(L-Arginino)succinate. ATP + L-Citrulline + L-Aspartate <=> AMP + Diphosphate + N-(L-Arginino)succinate (R01954, EC 6.3.4.5). Catalysed by argininosuccinate synthase: AFR_30210.
N-(L-Arginino)succinate => Fumarate. N-(L-Arginino)succinate <=> Fumarate + L-Arginine (R01086, EC 4.3.2.1). Catalysed by argininosuccinate lyase: AFR_30205, AFR_18480.

The pathway described above: Alanine, aspartate and glutamate metabolism - Actinoplanes friuliensis
KEGG pathway afs00250
Class: Metabolism > Amino acid metabolism
